One subsystem of EMBL GEMs Photobacterium swingsii CAIM 1393, a genome-scale metabolic model of Photobacterium swingsii CAIM 1393: 10 reactions and 12 genes.
The model file names no subsystems; reactions are grouped by the subsystem or pathway that their identifiers have in BiGG, VMH, KEGG or MetaCyc, so a group may be only a fragment of its pathway.

1. 4-(2-Aminoethyl)-1,2-benzenediol:oxygen oxidoreductase(deaminating)(flavin-containing), EC 1.4.99.4
   Dopamine + H2O + O2 → 3,4-Dihydroxyphenylacetaldehyde + Hydrogen peroxide + Ammonium  (periplasm)

2. Allantoinase, EC 3.5.2.5
   Allantoin + H2O → Allantoate + H+  (cytosol)
   Genes: OCU77_RS11420

3. Carbamate kinase, EC 2.7.2.2
   ATP + CO2 + Ammonium ⇌ ADP + Carbamoyl phosphate + 2 H+  (cytosol)
   Genes: arcC or arcC

4. GLYCL 2, EC 2.1.2.10
   CO2 + 5,10-Methylenetetrahydrofolate + NADH + Ammonium → Glycine + NAD+ + 5,6,7,8-Tetrahydrofolate  (cytosol)
   Genes: gcvT

5. NADH:flavorubredoxin oxidoreductase, EC 1.7.1.14
   H+ + NADH + 2 Nitric oxide → H2O + Nitrous oxide + NAD+  (cytosol)
   Genes: norW and norV

6. Nitrous oxide reductase (nadh), EC 1.7.99.6
   H+ + Nitrous oxide + NADH → H2O + NAD+ + Nitrogen  (cytosol)
   Genes: hcp

7. Nitric Oxide reductase (cytochrome b) periplasmic
   Menaquinol 8 [cytosol] + 2 Nitric oxide [periplasm] → Menaquinone 8 [cytosol] + H2O [periplasm] + Nitrous oxide [periplasm]
   Genes: OCU77_RS24910

8. Nitrite Reductase (Ubiquinole-8, periplasm)
   3 Ubiquinol-8 [cytosol] + 2 H+ [periplasm] + Nitrite [periplasm] → 3 Ubiquinone-8 [cytosol] + 2 H2O [periplasm] + Ammonium [periplasm]
   Genes: WP_048900761.1 and nrfB and nrfC and nrfD

9. Nitrite Reductase (Menaquinole-8, periplasm)
   3 Menaquinol 8 [cytosol] + 2 H+ [periplasm] + Nitrite [periplasm] → 3 Menaquinone 8 [cytosol] + 2 H2O [periplasm] + Ammonium [periplasm]
   Genes: WP_048900761.1 and nrfB and nrfC and nrfD

10. Ureidoglycolate hydrolase, EC 3.5.3.19
   2 H+ + H2O + (-)-Ureidoglycolate → CO2 + Glyoxylate + 2 Ammonium  (cytosol)
   Genes: OCU77_RS01645

Subsystem: Nitrogen metabolism